Gluconeogenesis in Caulochytrium protostelioides

Class: Carbohydrate biosynthesis. Proteins placed by automatic annotation (unreviewed entries).

Member: triose-phosphate isomerase (EC 5.3.1.1). Genes: CXG81DRAFT_18189 (A0A4P9X9S4)
  D-glyceraldehyde 3-phosphate = dihydroxyacetone phosphate [RHEA:18585]
Member: phosphoenolpyruvate carboxykinase (ATP) (EC 4.1.1.49). Genes: CXG81DRAFT_21309 (A0A4P9X287)
  oxaloacetate + ATP = phosphoenolpyruvate + ADP + CO2 [RHEA:18617]
